Organism: Acer truncatum
Source: MapMan bin assignment (PLAZA 5.0)

Genes assigned to this bin (1):
- Atru.chr9.1015

MapMan bin: Protein homeostasis > ubiquitin-proteasome system > 26S proteasome > 19S regulatory particle > non-ATPase components > regulatory component RPN7
Identifier: 19.2.5.2.2.6
Parent bin: Protein homeostasis > ubiquitin-proteasome system > 26S proteasome > 19S regulatory particle > non-ATPase components
